Lateral root emergence

Organism: Triticum timopheevii subsp. timopheevii
Source: Plant Reactome R-TTI-9675304; GO: lateral root development (GO:0048527)

Inferred computationally, by protein orthology, from the curated rice pathway; names of forms and residue numbers follow that pathway's proteins.

Parent pathway: Lateral root development

Steps:

1. Expression of ARF3
Outputs: Homologues of ARF3
Location: nucleoplasm
Where:
  Homologues of ARF3 = any of Tritim_EIv0.3_0522300, Tritim_EIv0.3_0624860

Participating genes (2): Tritim_EIv0.3_0522300, Tritim_EIv0.3_0624860